Thiamine diphosphate biosynthesis in Camarhynchus parvulus

Class: Cofactor biosynthesis. Proteins placed by automatic annotation (unreviewed entries).

Sub-pathway: thiamine diphosphate from thiamine
Step 1 of 1. Genes: TPK1 (A0A8C3M3Q3)
  thiamine + UTP = thiamine diphosphate + UMP + H(+) [RHEA:79423]
